1-deoxy-D-xylulose 5-phosphate biosynthesis in Paenimyroides marinum

Class: Metabolic intermediate biosynthesis. Proteins placed by automatic annotation (unreviewed entries).

Sub-pathway: 1-deoxy-D-xylulose 5-phosphate from D-glyceraldehyde 3-phosphate and pyruvate
Step 1 of 1: 1-deoxy-D-xylulose-5-phosphate synthase (EC 2.2.1.7). Genes: dxs (SAMN02927937_01192, A0A1H6KSZ2)
  D-glyceraldehyde 3-phosphate + pyruvate + H(+) = 1-deoxy-D-xylulose 5-phosphate + CO2 [RHEA:12605]
